A KEGG organism pathway
Organism: Panthera uncia (snow leopard) (Eukaryotes > Animals > Mammals > Carnivora)
Derived from the reference map by orthology, which does not show that the pathway is active here.

Interactions and regulation (reference wiring, genes placed by orthology):
AMFR activates the complex of UBA52 group (UBA52, RPS27A, 125911014 [RP-L40e], 125922994 [RP-S27Ae], 125911290 [UBB_C]) + MFN1 group (MFN1, MFN2, RHOT1, RHOT2, FKBP8, TOMM70) by ubiquitination.
SMURF2/SMURF1 activates the complex of UBA52 group + MFN1 group by ubiquitination.
TRAF2 activates the complex of UBA52 group + MFN1 group by ubiquitination.
MARCHF5 activates the complex of UBA52 group + MFN1 group by ubiquitination.
AMBRA1 activates PINK1 and HUWE1.
PINK1 activates BCL2L1 by phosphorylation.
BCL2L1 inhibits PGAM5/125933106 [PGAM5].
PGAM5/125933106 [PGAM5] inhibits FUNDC1 by dephosphorylation.
FUNDC1 binds GABARAPL2 group (GABARAPL2, GABARAPL1, GABARAP, MAP1LC3B, MAP1LC3C, MAP1LC3A, 125917385 [MAP1LC], 125917395 [MAP1LC], 125925097 [MAP1LC]).
HUWE1 activates the complex of UBA52 group + MFN1 group by ubiquitination.
The complex of PINK1 + TOMM40/TOMM40L + TOMM70 + TOMM20 + TOMM7 activates SIAH1/125931508 [SIAH1], ARIH1 and BECN2/BECN1.
The complex of PINK1 + TOMM40/TOMM40L + TOMM70 + TOMM20 + TOMM7 activates PRKN by phosphorylation.
ARIH1 activates the complex of UBA52 group + MFN1 group by ubiquitination.
SIAH1/125931508 [SIAH1] activates the complex of UBA52 group + MFN1 group by ubiquitination.
PRKN activates the complex of UBA52 group + MFN1 group by ubiquitination.
PRKN inhibits MFN2.
MFN2 binds OPA1.
MUL1 activates the complex of UBA52 group + MFN1 group by ubiquitination.
TBK1 activates SQSTM1, CALCOCO2 and OPTN by phosphorylation.
CALCOCO2 binds GABARAPL2 group.
SQSTM1 binds GABARAPL2 group.
OPTN binds GABARAPL2 group.
USP8 activates PRKN.
USP15 inhibits MFN1 group.
MFN1 group binds TAX1BP1, SQSTM1, CALCOCO2, OPTN and NBR1.
TAX1BP1 binds GABARAPL2 group.
NBR1 binds GABARAPL2 group.
USP30 inhibits MFN1 group.
CSNK2A1 group (CSNK2A1, CSNK2B, 125916946 [CSNK2A], 125916975 [CSNK2A]) inhibits FUNDC1 by phosphorylation.
SRC inhibits FUNDC1 by phosphorylation.
ULK1 activates FUNDC1, BNIP3 and BNIP3L by phosphorylation.
BNIP3L binds GABARAPL2 group.
BNIP3 binds GABARAPL2 group.
EIF2AK3 phosphorylates EIF2S1.
EIF2S1 activates ATF4.
ATF4 induces expression of PRKN.
HRAS group (HRAS, KRAS, NRAS, RRAS, RRAS2, 125916959 [MRAS], 125917404 [MRAS]) indirectly activates HIF1A.
HIF1A induces expression of BNIP3 and BNIP3L.
MAPK8 group (MAPK8, MAPK9, 125916877 [JNK], 125917114 [JNK]) activates JUN by phosphorylation.
E2F1 induces expression of BNIP3.
RELA represses expression of BNIP3.
BCL2L13 binds GABARAPL2 group.
FKBP8 binds GABARAPL2 group.
MUL1 binds GABARAPL2 group.
SAMM50 binds GABARAPL2 group.
PHB2 binds GABARAPL2 group.
NLRX1 binds GABARAPL2 group.
FOXO3 activates CITED2.
CITED2 represses expression of BNIP3L.
SP1 induces expression of BNIP3L.
TP53 induces expression of BNIP3L.
RABGEF1 activates RAB5A/RAB5B/RAB5C.
The complex of MON1B/MON1A + CCZ1 activates RAB7A/RAB7B.
PRKN indirectly activates MITF, TFEB and TFE3.
FIS1 activates TBC1D15/TBC1D17.
TBC1D15/TBC1D17 activates RAB7A/RAB7B.

Genes:
HRAS (125937753): GTPase HRas isoform X1 [K02833]
125911014: LOW QUALITY PROTEIN: ubiquitin-60S ribosomal protein L40-like [K02927]
UBA52 (125929258): ubiquitin-60S ribosomal protein L40 [K02927]
125922994: ubiquitin-40S ribosomal protein S27a [K02977]
RPS27A (125937003): ubiquitin-40S ribosomal protein S27a [K02977]
125916946: casein kinase II subunit alpha' isoform X1 [K03097; EC 2.7.11.1]
125916975: casein kinase II subunit alpha' isoform X1 [K03097; EC 2.7.11.1]
CSNK2A1 (125936726): casein kinase II subunit alpha isoform X1 [K03097; EC 2.7.11.1]
CSNK2B (125938448): casein kinase II subunit beta isoform X1 [K03115]
TRAF2 (125923516): TNF receptor-associated factor 2 isoform X1 [K03173; EC 2.3.2.27]
EIF2S1 (125909430): eukaryotic translation initiation factor 2 subunit 1 [K03237]
ATF4 (125919632): cyclic AMP-dependent transcription factor ATF-4 [K04374]
125916877: mitogen-activated protein kinase 10-like [K04440; EC 2.7.11.24]
125917114: mitogen-activated protein kinase 10 [K04440; EC 2.7.11.24]
MAPK8 (125933328): mitogen-activated protein kinase 8 isoform X1 [K04440; EC 2.7.11.24]
MAPK9 (125935352): mitogen-activated protein kinase 9 isoform X1 [K04440; EC 2.7.11.24]
JUN (125912547): transcription factor Jun [K04448]
TP53 (125927023): LOW QUALITY PROTEIN: cellular tumor antigen p53 [K04451]
SIAH1 (125915940): E3 ubiquitin-protein ligase SIAH1 isoform X1 [K04506; EC 2.3.2.27]
125931508: E3 ubiquitin-protein ligase SIAH1-like [K04506; EC 2.3.2.27]
PRKN (125938088): E3 ubiquitin-protein ligase parkin [K04556; EC 2.3.2.31]
BCL2L1 (125936704): bcl-2-like protein 1 isoform X1 [K04570]
SMURF2 (125927361): E3 ubiquitin-protein ligase SMURF2 [K04678; EC 2.3.2.26]
SMURF1 (125928540): E3 ubiquitin-protein ligase SMURF1 isoform X1 [K04678; EC 2.3.2.26]
SP1 (125919123): transcription factor Sp1 [K04684]
RELA (125912163): transcription factor p65 [K04735]
TBK1 (125919296): serine/threonine-protein kinase TBK1 [K05410; EC 2.7.11.10]
PINK1 (125913014): serine/threonine-protein kinase PINK1, mitochondrial [K05688; EC 2.7.11.1]
SRC (125936631): proto-oncogene tyrosine-protein kinase Src [K05704; EC 2.7.10.2]
MFN2 (125913101): mitofusin-2 isoform X1 [K06030; EC 3.6.5.-]
SAMM50 (125919683): outer membrane protein insertion porin family [K07277]
KRAS (125918906): GTPase KRas isoform X1 [K07827]
NRAS (125912218): GTPase NRas [K07828]
RRAS (125915969): Ras-related protein R-Ras [K07829]
RRAS2 (125935704): ras-related protein R-Ras2 [K07830]
125916959: Ras-related protein M-Ras [K07831]
125917404: Ras-related protein M-Ras [K07831]
RHOT1 (125927475): mitochondrial Rho GTPase 1 [K07870; EC 3.6.5.-]
RHOT2 (125928403): mitochondrial Rho GTPase 2 [K07871; EC 3.6.5.-]
RAB5A (125921347): ras-related protein Rab-5A [K07887]
RAB5B (125919212): ras-related protein Rab-5B [K07888]
RAB5C (125926561): ras-related protein Rab-5C [K07889]
RAB7A (125929690): ras-related protein Rab-7a [K07897; EC 3.6.5.2]
RAB7B (125925479): ras-related protein Rab-7b isoform X1 [K07898]
HIF1A (125908731): hypoxia-inducible factor 1-alpha [K08268]
BECN2 (125925096): beclin-2 [K08334]
BECN1 (125926584): beclin-1 isoform X1 [K08334]
GABARAPL2 (125916343): gamma-aminobutyric acid receptor-associated protein-like 2 [K08341]
GABARAPL1 (125920114): gamma-aminobutyric acid receptor-associated protein-like 1 [K08341]
GABARAP (125927062): gamma-aminobutyric acid receptor-associated protein [K08341]
125911290: LOW QUALITY PROTEIN: ubiquitin-like [K08770]
EIF2AK3 (125937418): eukaryotic translation initiation factor 2-alpha kinase 3 [K08860; EC 2.7.11.1]
TFE3 (125931673): transcription factor E3 isoform X1 [K09105]
FOXO3 (125938770): forkhead box protein O3 [K09408]
MITF (125929563): microphthalmia-associated transcription factor isoform X1 [K09455]
FKBP8 (125929253): peptidyl-prolyl cis-trans isomerase FKBP8 isoform X1 [K09574; EC 5.2.1.8]
MAP1LC3B (125916442): microtubule-associated proteins 1A\/1B light chain 3B [K10435]
125917385: microtubule-associated proteins 1A\/1B light chain 3B-like [K10435]
125917395: microtubule-associated proteins 1A\/1B light chain 3B-like [K10435]
125925097: microtubule-associated proteins 1A\/1B light chain 3C-like [K10435]
MAP1LC3C (125925099): microtubule-associated proteins 1A\/1B light chain 3C [K10435]
MAP1LC3A (125936095): microtubule-associated proteins 1A\/1B light chain 3A [K10435]
HUWE1 (125932152): E3 ubiquitin-protein ligase HUWE1 isoform X1 [K10592; EC 2.3.2.26]
AMFR (125915949): E3 ubiquitin-protein ligase AMFR isoform X1 [K10636; EC 2.3.2.36]
MARCHF5 (125933384): E3 ubiquitin-protein ligase MARCHF5 [K10660; EC 2.3.2.27]
TOMM40 (125915177): mitochondrial import receptor subunit TOM40 homolog [K11518]
TOMM40L (125925576): mitochondrial import receptor subunit TOM40B isoform X1 [K11518]
USP8 (125908846): ubiquitin carboxyl-terminal hydrolase 8 [K11839; EC 3.4.19.12]
USP30 (125914053): ubiquitin carboxyl-terminal hydrolase 30 isoform X1 [K11851; EC 3.4.19.12]
ARIH1 (125910115): E3 ubiquitin-protein ligase ARIH1 [K11968; EC 2.3.2.31]
NLRX1 (125908944): NLR family member X1 [K12653]
VCP (125919193): transitional endoplasmic reticulum ATPase isoform X1 [K13525]
SQSTM1 (125935355): sequestosome-1 isoform X1 [K14381]
BNIP3 (125933052): BCL2\/adenovirus E1B 19 kDa protein-interacting protein 3 [K15464]
BNIP3L (125923364): BCL2\/adenovirus E1B 19 kDa protein-interacting protein 3-like isoform X1 [K15465]
BCL2L13 (125918697): Bcl-2-like protein 13 [K15485]
TFEB (125938251): transcription factor EB [K15590]
PGAM5 (125915074): serine/threonine-protein phosphatase PGAM5, mitochondrial isoform X1 [K15637; EC 3.1.3.16]
125933106: LOW QUALITY PROTEIN: serine/threonine-protein phosphatase PGAM5, mitochondrial-like [K15637; EC 3.1.3.16]
MUL1 (125913019): mitochondrial ubiquitin ligase activator of NFKB 1 [K15688; EC 2.3.2.27]
OPA1 (125921076): dynamin-like 120 kDa protein, mitochondrial isoform X1 [K17079; EC 3.6.5.5]
PHB2 (125918796): prohibitin-2 [K17081]
E2F1 (125936106): transcription factor E2F1 [K17454]
TOMM70 (125921749): mitochondrial import receptor subunit TOM70 [K17768]
TOMM20 (125932588): mitochondrial import receptor subunit TOM20 homolog isoform X1 [K17770]
TOMM7 (125930844): mitochondrial import receptor subunit TOM7 homolog [K17771]
ATG9A (125911144): autophagy-related protein 9A isoform X1 [K17907]
ATG9B (125930303): autophagy-related protein 9B [K17907]
FIS1 (125928206): mitochondrial fission 1 protein [K17969]
AMBRA1 (125912665): activating molecule in BECN1-regulated autophagy protein 1 isoform X1 [K17985]
FUNDC1 (125932148): FUN14 domain-containing protein 1 [K17986]
NBR1 (125926593): next to BRCA1 gene 1 protein isoform X1 [K17987]
TBC1D17 (125915935): TBC1 domain family member 17 [K19945]
OPTN (125918593): optineurin isoform X1 [K19946]
RABGEF1 (125928481): rab5 GDP\/GTP exchange factor isoform X1 [K20131]
TBC1D15 (125919347): TBC1 domain family member 15 isoform X1 [K20168]
MON1B (125916598): vacuolar fusion protein MON1 homolog B [K20195]
MON1A (125929371): vacuolar fusion protein MON1 homolog A [K20195]
USP15 (125919274): ubiquitin carboxyl-terminal hydrolase 15 isoform X1 [K21343; EC 3.4.19.12]
TAX1BP1 (125930853): tax1-binding protein 1 isoform X1 [K21347]
CALCOCO2 (125926448): calcium-binding and coiled-coil domain-containing protein 2 [K21348]
MFN1 (125921854): mitofusin-1 [K21356; EC 3.6.5.-]
ULK1 (125915056): serine/threonine-protein kinase ULK1 isoform X1 [K21357; EC 2.7.11.1]
CITED2 (125938968): Cbp/p300-interacting transactivator 2 [K21361]
CCZ1 (125928284): vacuolar fusion protein CCZ1 homolog [K27045]

The pathway described above: Mitophagy - animal - Panthera uncia (snow leopard)
KEGG pathway puc04137
Class: Cellular Processes > Transport and catabolism
